One subsystem of Gut microbiome atlas model msp_0298, a genome-scale metabolic model of unclassified Christensenellaceae-Catabacteriaceae (metagenomic species pangenome msp_0298): 3 reactions.
The model file names no subsystems; reactions are grouped by the subsystem or pathway that their identifiers have in BiGG, VMH, KEGG or MetaCyc, so a group may be only a fragment of its pathway.

- PPi + Biotinyl-5-AMP -> ATP + H+ + BIOT in the cytosol. Biotin:CoA ligase (AMP-forming) (EC 6.2.1.11, 6.3.4.9, 6.3.4.10, 6.3.4.11, 6.3.4.15), no gene assigned.
- L-Alanine + H+ + Pimeloyl-CoA -> CoA + CO2 + 8-Amino-7-oxononanoate in the cytosol. 6-Carboxyhexanoyl-CoA:L-alanine C-carboxyhexanoyltransferase (EC 2.3.1.47), no gene assigned.
- Biotinyl-5-AMP + Apo-[carboxylase] -> AMP + Holo-[carboxylase] in the cytosol. Biotinyl-5'-AMP:apo-[carboxylase] ligase (AMP-forming) (EC 6.3.4.9, 6.3.4.10, 6.3.4.11, 6.3.4.15), no gene assigned.

Subsystem: Biotin metabolism